Organism: Zea mays
Source: MapMan bin assignment (MapMan store resource 537)

Subgroup 1 (4):
LOC542322, LOC103629697, LOC103626648, LOC100282068

E1 (5):
- LOC100279472 (uncharacterized LOC100279472)
- LOC100381933 (Ubiquitin-activating enzyme E1 2)
- LOC100382860 (Ubiquitin-activating enzyme E1 2)
- LOC103633603 (ubiquitin-activating enzyme E1 3)
- LOC103634508 (ubiquitin-activating enzyme E1 3)

E2 (24):
- LOC100192052 (Ubiquitin-conjugating enzyme E2 2)
- LOC100193596 (uncharacterized LOC100193596)
- LOC100193789 (uncharacterized LOC100193789)
- LOC100193988 (uncharacterized LOC100193988)
- LOC100194137 (uncharacterized LOC100194137)
- LOC100194405 (putative ubiquitin-conjugating enzyme family)
- LOC100272309 (ubiquitin conjugating enzyme 1)
- LOC100272559 (putative ubiquitin-conjugating enzyme family)
- LOC100280476 (ubiquitin-conjugating enzyme E2-17 kDa)
- LOC100280549 (ubiquitin-conjugating enzyme E2 W)
- LOC100281972 (ubiquitin-conjugating enzyme E2 N)
- LOC100282569 (uncharacterized LOC100282569)
- LOC100283253 (ubiquitin-conjugating enzyme E2 J2)
- LOC100283749 (uncharacterized LOC100283749)
- LOC100283953 (ubiquitin-conjugating enzyme E2-22 kDa)
- LOC100284401 (uncharacterized LOC100284401)
- LOC100284762 (uncharacterized LOC100284762)
- LOC100384009 (uncharacterized LOC100384009)
- LOC100857003 (ubiquitin-conjugating enzyme E2-21 kDa 1)
- LOC101202705 (putative ubiquitin-conjugating enzyme family)
- LOC101202716 (putative ubiquitin-conjugating enzyme family)
- LOC103634565 (ubiquitin-conjugating enzyme E2 32-like)
- LOC103651370 (ubiquitin-conjugating enzyme E2 36)
- LOC115565779 (ubiquitin-conjugating enzyme family)

E3 activities (380):
LOC100381946, LOC100281673, LOC100282790, LOC100281562, LOC103630692, LOC100286280, LOC103635071, LOC100284836, LOC113687189, LOC100191406, LOC103630940, LOC100193547, LOC103630485, LOC100217249, LOC107546767, LOC103638836, LOC100280826, LOC103633134, LOC100191865, LOC103650877, LOC100278886, LOC103641784, LOC103628699, LOC103653528, LOC103645245,
LOC107403155, LOC100279995, LOC103648451, LOC100280560, LOC100283712, LOC100383341, LOC100274527, LOC103626393, LOC100502260, LOC100279034, LOC100280750, LOC103636912, LOC100277474, LOC103641081, LOC100283118, LOC100281133, LOC107326008, LOC103633431, LOC100191485, LOC100283384, LOC100280330, LOC103635788, LOC100285571, LOC100284524, LOC100285907,
LOC100192844, LOC103653150, LOC100281122, LOC100282914, LOC100193231, LOC109941975, LOC100279324, LOC103650429, LOC100284937, LOC100381983, LOC103650913, LOC100283571, LOC100217255, LOC100217100, LOC103639485, LOC103631276, LOC103626504, LOC109943116, LOC103653331, LOC103654086, LOC100383936, LOC100192826, Zm00001d046145, LOC103628911, LOC100285970,
LOC100280896, LOC103627470, LOC100282654, LOC100383634, LOC103642706, LOC100281301, Zm00001d016140, LOC103626898, LOC100282389, LOC100285755, LOC100382963, LOC103648421, LOC100279516, LOC103648198, LOC103632881, LOC100279431, LOC100279774, LOC103651287, LOC100191442, Zm00001d021567, Zm00001d037217, Zm00001d029395, LOC100282035, LOC100281409, LOC100194314,
LOC103638148, LOC107521953, LOC100273438, LOC100304255, LOC103631726, LOC100192071, LOC100282936, LOC103642202, LOC100216907, LOC100194240, LOC103654184, Zm00001d020031, LOC103650967, LOC103654420, Zm00001d035393, LOC100273409, LOC100284488, LOC100281993, LOC103644871, LOC100193248, Zm00001d024560, LOC100283719, LOC100304296, LOC103638392, LOC100285033,
LOC100382173, LOC100194163, LOC100383448, LOC103640726, LOC100281150, LOC100304207, LOC103646011, LOC100281917, LOC100274688, LOC103627714, LOC100192058, LOC100383857, LOC103627577, LOC100273800, LOC100281540, LOC100282497, LOC103626692, LOC100276421, LOC100193856, LOC100285097, Zm00001d044239, LOC100191487, LOC100281234, LOC100194187, LOC100281075,
LOC100272915, LOC100274458, LOC103650460, LOC103630690, LOC100502487, LOC100280727, LOC103637698, LOC100272434, LOC107275242, LOC100285415, LOC100193211, LOC103649729, LOC100280990, LOC103632908, LOC100284144, LOC100279362, LOC100282229, LOC100286373, LOC103639315, LOC103631781, LOC100194242, LOC103633177, LOC100273652, LOC100194362, LOC100286029,
LOC100275385, LOC103630821, LOC103639406, LOC100384278, Zm00001d022154, LOC100194220, LOC100284922, LOC100279328, LOC103646378, LOC103627234, LOC103637965, LOC100281593, LOC103646651, LOC103627315, LOC100193667, LOC100282919, LOC103629547, LOC100284381, LOC100383211, LOC100170243, LOC100502486, LOC100279967, LOC100383284, LOC103640533, LOC100216618,
Zm00001d034445, LOC118473323, Zm00001d052367, LOC100284205, LOC100282425, LOC103650422, LOC100191809, LOC100286180, LOC103653664, LOC100280561, LOC103629867, LOC103654776, LOC103639484, LOC107305680, LOC103637786, LOC103635082, LOC100284526, LOC100170245, LOC103647901, LOC101027191, LOC100280112, LOC100304262, LOC100281455, LOC100192846, LOC109945325,
LOC103637047, Zm00001d048683, LOC103653907, LOC103647645, LOC100280669, LOC103653643, LOC109941568, LOC103641501, LOC100279391, LOC100274803, LOC100501573, Zm00001d002608, LOC100281720, LOC100281740, Zm00001d037019, LOC100217218, LOC100282870, LOC103627250, Zm00001d024313, LOC100383455, LOC103651324, LOC100286356, LOC100272794, LOC100281612, LOC100282675,
LOC103647287, LOC100382345, LOC100126941, Zm00001d005599, LOC100273075, LOC100283629, LOC103626372, LOC100192737, LOC103641925, Zm00001d019616, LOC100280415, LOC100281338, LOC103655466, LOC100281187, LOC103635779, LOC100274267, LOC100284483, LOC100193125, LOC103644559, LOC103639656, LOC100277549, LOC100192741, LOC103630232, LOC103629598, LOC100304346,
LOC103637601, LOC103641943, LOC100280509, LOC100193371, Zm00001d050701, LOC100281502, LOC100279741, LOC103647191, Zm00001d035278, LOC100272564, LOC100192077, LOC100501644, LOC100281470, LOC100383253, LOC103651716, LOC100191719, LOC103638198, LOC100502346, LOC100501378, LOC103633066, LOC103627767, LOC103654740, LOC100281635, LOC100274562, LOC103639995,
LOC100285775, LOC100284422, LOC100274494, LOC103636070, LOC103654019, LOC103628322, LOC100285090, LOC100191292, LOC103637803, LOC100284889, LOC100216604, LOC100192054, LOC100284415, LOC103645186, LOC103633744, LOC100279782, LOC103625820, LOC103640000, LOC100283413, LOC100193216, LOC100283782, LOC103648484, LOC103652758, LOC103651059, LOC100279788,
LOC100281056, LOC103629913, LOC100216999, LOC103653432, LOC100279906, LOC100384078, Zm00001d046141, LOC100192978, LOC100191157, Zm00001d016573, LOC100276679, LOC100501539, LOC100280854, LOC100281828, LOC103654076, Zm00001d002624, LOC100273449, LOC100194121, LOC100381944, LOC100384053, Zm00001d037023, LOC100170241, LOC100191553, LOC103636544, LOC103630958,
LOC100273809, LOC100285689, LOC103626988, LOC100280861, LOC100381535, LOC103638844, LOC541975, LOC103640871, LOC103630329, LOC103633130, LOC100192681, LOC100191616, LOC100273252, LOC103625986, LOC103642333, LOC109939520, LOC100191396, LOC100170244, LOC100279188, LOC100281500, LOC103637322, LOC100285712, LOC100383370, LOC103628051, LOC100280299,
Zm00001d019578, LOC103654657, LOC100283429, LOC103642284, LOC100284185

Polyubiquitination (18):
LOC100192908, LOC100279516, LOC100383284, LOC100279782, LOC103631276, LOC103652758, Zm00001d040631, LOC541984, LOC100282170, LOC100279740, LOC100272466, LOC100283629, LOC100283106, LOC103654688, LOC100382057, LOC542600, LOC100501644, LOC100281056

Regulatory (DA1) of receptor activity (6):
LOC100191921 LOC100279838 LOC100281489 LOC103639318 LOC103643720 LOC103654408

MapMan bin: Protein homeostasis > ubiquitin-proteasome system > ubiquitin-fold protein conjugation > ubiquitin conjugation (ubiquitylation)
Identifier: 19.2.2.1
Parent bin: Protein homeostasis > ubiquitin-proteasome system > ubiquitin-fold protein conjugation
Child terms with annotated genes: Protein homeostasis > ubiquitin-proteasome system > ubiquitin-fold protein conjugation > ubiquitin conjugation (ubiquitylation) > ubiquitin-fold protein (UBQ) (4); Protein homeostasis > ubiquitin-proteasome system > ubiquitin-fold protein conjugation > ubiquitin conjugation (ubiquitylation) > ubiquitin-activating E1 protein (UBA) (5); Protein homeostasis > ubiquitin-proteasome system > ubiquitin-fold protein conjugation > ubiquitin conjugation (ubiquitylation) > ubiquitin-conjugating E2 protein (UBC) (24); Protein homeostasis > ubiquitin-proteasome system > ubiquitin-fold protein conjugation > ubiquitin conjugation (ubiquitylation) > ubiquitin-ligase E3 activities (380); Protein homeostasis > ubiquitin-proteasome system > ubiquitin-fold protein conjugation > ubiquitin conjugation (ubiquitylation) > polyubiquitination (18); Protein homeostasis > ubiquitin-proteasome system > ubiquitin-fold protein conjugation > ubiquitin conjugation (ubiquitylation) > regulatory protein (DA1) of ubiquitin receptor activity (6)
